Gluconeogenesis in Rhodnius neglectus

Class: Carbohydrate biosynthesis. Proteins placed by automatic annotation (unreviewed entries).

Member: fructose-bisphosphatase (EC 3.1.3.11). Genes: A0A0P4VQ33
  beta-D-fructose 1,6-bisphosphate + H2O = beta-D-fructose 6-phosphate + phosphate [RHEA:11064]
Member: triose-phosphate isomerase (EC 5.3.1.1). Genes: A0A0P4VPD0
  D-glyceraldehyde 3-phosphate = dihydroxyacetone phosphate [RHEA:18585]
